Vitamin B6 metabolism - Pyxicephalus adspersus (African bullfrog)
KEGG pathway pads00750
Organism: Pyxicephalus adspersus (African bullfrog) (Eukaryotes > Animals > Amphibians > Anura)
The steps and any description are KEGG's general ones. This genome's genes are matched to them by orthology.
Only part of this genome's gene assignments is listed here.
Class: Metabolism > Metabolism of cofactors and vitamins

Reactions
2-Oxo-3-hydroxy-4-phosphobutanoate <=> O-Phospho-4-hydroxy-L-threonine. O-Phospho-4-hydroxy-L-threonine + 2-Oxoglutarate <=> 2-Oxo-3-hydroxy-4-phosphobutanoate + L-Glutamate (R05085, EC 2.6.1.52). Catalysed by phosphoserine aminotransferase: PSAT1 (140325968).
Pyridoxine phosphate => Pyridoxal phosphate. Pyridoxine phosphate + Oxygen <=> Hydrogen peroxide + Pyridoxal phosphate (R00278, EC 1.4.3.5). Catalysed by pyridoxamine 5'-phosphate oxidase: PNPO (140333304).
Pyridoxal => Pyridoxal phosphate. ATP + Pyridoxal <=> ADP + Pyridoxal phosphate (R00174, EC 2.7.1.35). Catalysed by pyridoxine kinase: PDXK (140339541).
Pyridoxal phosphate => Pyridoxal. Pyridoxal phosphate + H2O <=> Pyridoxal + Orthophosphate (R00173, EC 3.1.3.74). Catalysed by pyridoxal phosphate phosphatase PHOSPHO2: PHOSPHO2 (140335577).
Pyridoxal => 4-Pyridoxate. Pyridoxal + Oxygen + H2O <=> 4-Pyridoxate + Hydrogen peroxide (R01709, EC 1.2.3.1). Catalysed by aldehyde oxidase: 140335786.
Pyridoxine <=> Pyridoxal. Pyridoxine + Oxygen <=> Pyridoxal + Hydrogen peroxide (R01711, EC 1.4.3.5). Catalysed by pyridoxamine 5'-phosphate oxidase: PNPO.
Pyridoxine => Pyridoxine phosphate. ATP + Pyridoxine <=> ADP + Pyridoxine phosphate (R01909, EC 2.7.1.35). Catalysed by pyridoxine kinase: PDXK.
Pyridoxine phosphate => Pyridoxine. Pyridoxine + Orthophosphate <=> Pyridoxine phosphate + H2O (R01911, EC 3.1.3.74). Catalysed by pyridoxal phosphate phosphatase PHOSPHO2: PHOSPHO2.
Pyridoxamine phosphate => Pyridoxal phosphate. Pyridoxamine phosphate + H2O + Oxygen <=> Pyridoxal phosphate + Ammonia + Hydrogen peroxide (R00277, EC 1.4.3.5). Catalysed by pyridoxamine 5'-phosphate oxidase: PNPO.
Pyridoxamine <=> Pyridoxal. Pyridoxamine + H2O + Oxygen <=> Pyridoxal + Ammonia + Hydrogen peroxide (R01710, EC 1.4.3.5). Catalysed by pyridoxamine 5'-phosphate oxidase: PNPO.
Pyridoxamine => Pyridoxamine phosphate. ATP + Pyridoxamine <=> ADP + Pyridoxamine phosphate (R02493, EC 2.7.1.35). Catalysed by pyridoxine kinase: PDXK.
Pyridoxamine phosphate => Pyridoxamine. Pyridoxamine + Orthophosphate <=> Pyridoxamine phosphate + H2O (R02494, EC 3.1.3.74). Catalysed by pyridoxal phosphate phosphatase PHOSPHO2: PHOSPHO2.
